Coenzyme metabolism > chlorophyll metabolism > chlorophyll catabolism > chlorophyll dephytylase (CLD)
Tripterygium wilfordii, MapMan bin assignment (PLAZA 5.0)

Identifier: 7.13.2.2
Parent bin: Coenzyme metabolism > chlorophyll metabolism > chlorophyll catabolism

Genes assigned to this bin (1):
- TWI12G0975
